Organism: Solanum tuberosum
Source: MapMan bin assignment (Mercator4 v7, UniTato)

Genes assigned to this bin (1):
- Soltu.DM.11G005120

MapMan bin: Multi-process regulation > phosphoinositide signalling > phosphoinositide homeostasis > phosphatidylinositol 3-phosphate homeostasis > phosphatidylinositol 3-phosphate phosphatase *(MTM)
Identifier: 27.6.2.2.2
Parent bin: Multi-process regulation > phosphoinositide signalling > phosphoinositide homeostasis > phosphatidylinositol 3-phosphate homeostasis
